698956.3 (emmamglass/Gardnerella_Pangenome): Phenylalanine metabolism
Organism: Gardnerella lacydonensis
5 reactions and 9 genes.
The model file names no subsystems; reactions are grouped by the subsystem or pathway that their identifiers have in BiGG, VMH, KEGG or MetaCyc, so a group may be only a fragment of its pathway.
The model names genes by KEGG entries, such as gvh:HMPREF9231_0222. These are probably homologs, not this organism's own genes.

1. Phenylalanine Transaminase, EC 2.6.1.1, 2.6.1.5, 2.6.1.57
   Phenylpyruvate + L-Glutamate <=> 2-Oxoglutarate + L-Phenylalanine  (cytosol)
   Genes: gvh:HMPREF9231_0222 or gvg:HMPREF0421_20325

2. Acetaldehyde Dehydrogenase (Acetylating), EC 1.2.1.10
   NAD + CoA + Acetaldehyde <=> NADH + Acetyl-CoA + H+  (cytosol)
   Genes: gvh:HMPREF9231_0240

3. Phenylpyruvate keto-enol-isomerase, EC 5.3.2.1
   Phenylpyruvate <=> enol-Phenylpyruvate  (cytosol)
   Genes: nop:Nos7524_1812

4. 2-phenylacetamide amidohydrolase, EC 3.5.1.4
   2-Phenylacetamide + H2O + H+ <=> NH3 + PACT  (cytosol)
   Genes: lagg:B0E33_10030 or vei:Veis_0353

5. Phenylacetate-Coa Ligase, EC 6.2.1.30
   CoA + PACT + ATP => Phenylacetyl-CoA + PPi + AMP + 2 H+  (cytosol)
   Genes: dba:Dbac_1405 or dwd:DSCW_47150 or dov:DSCO28_35770